phaeogem Pleurocladia lacustris: ppGpp biosynthesis
Organism: Pleurocladia lacustris
5 reactions and 24 genes.

1. ATP:nucleoside-diphosphate phosphatransferase
   ATP + GDP => ADP + GTP  (cytosol)
   Genes: (P_lacustris_contig1054_504_1) or (P_lacustris_contig1625_4030_1) or (P_lacustris_contig672_13333_1) or (P_lacustris_contig1894_5234_1) or (P_lacustris_contig721_13840_1) or (P_lacustris_contig658_13174_1) or (P_lacustris_contig1355_2514_1) or (P_lacustris_contig398_9938_1) or (P_lacustris_contig43_10411_1) or (P_lacustris_contig212_6217_1) or (P_lacustris_contig398_9939_1) or (P_lacustris_contig1894_5235_1) or (P_lacustris_contig927_15695_1) or (P_lacustris_contig155_3640_1) or (P_lacustris_contig259_7769_1) or (P_lacustris_contig212_6218_1) or (P_lacustris_contig226_6735_1) or (P_lacustris_contig658_13174_1 and P_lacustris_contig1894_5234_1)

2. GDP diphosphokinase
   ATP + GDP => AMP + ppGpp + H+  (cytosol)
   Genes: (P_lacustris_contig688_13469_1) or (P_lacustris_contig1166_1273_1) or (P_lacustris_contig201_5817_1) or (P_lacustris_contig116_1220_1) or (P_lacustris_contig15_3369_1 and P_lacustris_contig15_3368_1) or (P_lacustris_contig15_3369_1 and P_lacustris_contig15_3368_1 and P_lacustris_contig688_13469_1) or (P_lacustris_contig491_11217_1) or (P_lacustris_contig15_3369_1) or (P_lacustris_contig15_3368_1)

3. guanosine-3',5'-bis(diphosphate) 3'-diphosphatase
   ppGpp + H2O => diphosphate + GDP  (cytosol)
   Genes: (P_lacustris_contig688_13469_1) or (P_lacustris_contig116_1220_1) or (P_lacustris_contig15_3369_1 and P_lacustris_contig15_3368_1) or (P_lacustris_contig1166_1273_1)

4. ATP:GTP 3'-pyrophosphotransferase
   ATP + GTP => pppGpp + AMP + H+  (cytosol)
   Genes: (P_lacustris_contig15_3369_1 and P_lacustris_contig15_3368_1) or (P_lacustris_contig201_5817_1) or (P_lacustris_contig1166_1273_1) or (P_lacustris_contig688_13469_1) or (P_lacustris_contig116_1220_1) or (P_lacustris_contig15_3369_1 and P_lacustris_contig15_3368_1 and P_lacustris_contig688_13469_1) or (P_lacustris_contig15_3369_1) or (P_lacustris_contig491_11217_1) or (P_lacustris_contig15_3368_1)

5. guanosine-3',5'-bis(diphosphate) 3'-diphosphatase
   pppGpp + H2O => GTP + diphosphate  (cytosol)
   Genes: (P_lacustris_contig15_3369_1 and P_lacustris_contig15_3368_1) or (P_lacustris_contig688_13469_1) or (P_lacustris_contig116_1220_1) or (P_lacustris_contig1166_1273_1)